Organism: Brachypodium distachyon
Source: PlantRegMap
Method: promoter scan with the factor's binding motif, no further support

Genes with the motif in their promoter (533):
Bradi1g55840 Bradi5g02350 Bradi2g30830 Bradi3g13230 Bradi2g03680 Bradi3g59210 Bradi2g23060 Bradi1g60390 Bradi1g74630 Bradi1g60554 Bradi5g02980 Bradi4g34040 Bradi1g34834 Bradi4g42643 Bradi4g43150 Bradi2g26760 Bradi1g66820 Bradi1g44400 Bradi5g19240 Bradi4g01680 Bradi2g18740 Bradi2g23445 Bradi4g25417 Bradi4g15011 Bradi3g43640
Bradi3g08710 Bradi3g49190 Bradi4g27870 Bradi5g13170 Bradi3g28730 Bradi4g23256 Bradi2g60317 Bradi5g12050 Bradi3g18572 Bradi2g45231 Bradi3g50938 Bradi4g10490 Bradi3g30320 Bradi1g12990 Bradi3g31590 Bradi1g61470 Bradi3g08715 Bradi3g14310 Bradi1g51490 Bradi3g40759 Bradi3g47460 Bradi2g34360 Bradi1g47532 Bradi3g35390 Bradi1g16830
Bradi4g17431 Bradi4g19553 Bradi3g18637 Bradi3g60060 Bradi1g69655 Bradi2g54300 Bradi1g07330 Bradi5g23045 Bradi1g78570 Bradi1g35230 Bradi1g00807 Bradi3g06254 Bradi2g53277 Bradi1g00740 Bradi3g49385 Bradi2g20200 Bradi3g04360 Bradi1g65990 Bradi1g27150 Bradi2g22825 Bradi2g34680 Bradi1g78320 Bradi5g06277 Bradi3g07595 Bradi3g53040
Bradi1g43085 Bradi4g37006 Bradi1g12970 Bradi2g02200 Bradi1g61764 Bradi3g27756 Bradi1g34430 Bradi4g11110 Bradi5g16611 Bradi3g20030 Bradi1g19810 Bradi4g41634 Bradi1g59660 Bradi4g08180 Bradi3g36476 Bradi1g55090 Bradi2g52977 Bradi1g15310 Bradi2g48440 Bradi1g58256 Bradi5g24090 Bradi3g10932 Bradi5g26223 Bradi1g40407 Bradi1g01450
Bradi5g09645 Bradi4g39580 Bradi1g53710 Bradi1g01080 Bradi5g14380 Bradi1g16517 Bradi2g16550 Bradi2g54367 Bradi2g53950 Bradi1g67081 Bradi5g12260 Bradi3g53253 Bradi1g24740 Bradi5g15470 Bradi3g56020 Bradi3g18650 Bradi3g01483 Bradi3g57657 Bradi1g53110 Bradi3g00491 Bradi1g08145 Bradi1g63750 Bradi2g59226 Bradi3g07927 Bradi3g12470
Bradi4g42460 Bradi3g35680 Bradi3g45061 Bradi1g11520 Bradi1g69475 Bradi3g54800 Bradi3g36500 Bradi1g09830 Bradi3g34800 Bradi1g19230 Bradi5g22226 Bradi3g49860 Bradi1g60391 Bradi1g36325 Bradi2g61760 Bradi1g14556 Bradi3g07170 Bradi3g19535 Bradi2g09980 Bradi1g59406 Bradi5g21161 Bradi1g34390 Bradi2g05151 Bradi1g11610 Bradi3g07740
Bradi3g58234 Bradi1g42713 Bradi2g13437 Bradi4g17951 Bradi3g57420 Bradi1g52407 Bradi1g29900 Bradi1g67870 Bradi1g34830 Bradi5g13250 Bradi2g25327 Bradi2g27145 Bradi3g14730 Bradi4g07330 Bradi3g42990 Bradi2g18130 Bradi2g36620 Bradi2g40956 Bradi4g25440 Bradi2g01692 Bradi3g11130 Bradi1g46255 Bradi3g54480 Bradi2g39487 Bradi1g45653
Bradi4g21764 Bradi2g10360 Bradi4g16492 Bradi1g15800 Bradi1g52270 Bradi5g16680 Bradi1g21350 Bradi2g56880 Bradi2g55640 Bradi1g24920 Bradi2g07260 Bradi5g11516 Bradi1g52060 Bradi1g32340 Bradi1g59883 Bradi3g54960 Bradi1g78460 Bradi4g06590 Bradi5g10240 Bradi3g49530 Bradi1g25540 Bradi3g56630 Bradi1g30113 Bradi4g03270 Bradi2g36237
Bradi4g27560 Bradi1g03050 Bradi3g07556 Bradi5g26567 Bradi5g23690 Bradi4g09190 Bradi2g60910 Bradi2g01535 Bradi1g71320 Bradi1g55080 Bradi1g27901 Bradi3g57763 Bradi3g23050 Bradi3g42770 Bradi5g23120 Bradi1g49920 Bradi1g43332 Bradi3g56190 Bradi1g58580 Bradi1g61910 Bradi4g10888 Bradi3g36250 Bradi2g33250 Bradi3g51370 Bradi3g09030
Bradi1g31270 Bradi1g28960 Bradi3g39716 Bradi4g13206 Bradi5g22391 Bradi2g36893 Bradi3g50883 Bradi2g25440 Bradi1g05827 Bradi1g17050 Bradi1g59890 Bradi1g72640 Bradi4g16247 Bradi4g18363 Bradi3g32252 Bradi5g24565 Bradi1g56834 Bradi3g48850 Bradi1g70195 Bradi3g51720 Bradi2g38650 Bradi2g59086 Bradi3g30840 Bradi3g20560 Bradi1g70520
Bradi3g09520 Bradi3g08127 Bradi3g52120 Bradi3g38178 Bradi4g04770 Bradi4g28280 Bradi5g17110 Bradi1g59690 Bradi5g07156 Bradi2g19260 Bradi2g18810 Bradi1g04305 Bradi3g35137 Bradi4g17447 Bradi4g09340 Bradi2g37377 Bradi2g09110 Bradi4g16487 Bradi1g56264 Bradi3g23340 Bradi1g28310 Bradi4g14930 Bradi3g49280 Bradi4g40250 Bradi1g63006
Bradi1g64901 Bradi3g46138 Bradi1g15930 Bradi4g17958 Bradi2g43359 Bradi3g08245 Bradi2g62370 Bradi1g13060 Bradi5g05158 Bradi1g76560 Bradi3g13497 Bradi1g50940 Bradi1g78250 Bradi4g14955 Bradi1g08130 Bradi1g13530 Bradi1g48194 Bradi5g16160 Bradi1g24132 Bradi3g35130 Bradi2g03777 Bradi2g35155 Bradi2g02176 Bradi2g36490 Bradi2g34025
Bradi1g73660 Bradi2g42736 Bradi3g36000 Bradi3g53390 Bradi3g31370 Bradi2g07320 Bradi3g29580 Bradi4g45360 Bradi4g06600 Bradi3g46970 Bradi2g38256 Bradi3g49758 Bradi2g35820 Bradi3g42610 Bradi3g19010 Bradi1g78370 Bradi5g13710 Bradi3g09452 Bradi2g24030 Bradi4g44448 Bradi3g29160 Bradi1g72030 Bradi3g31787 Bradi3g00980 Bradi2g05218
Bradi4g12915 Bradi1g72572 Bradi3g08750 Bradi5g03472 Bradi1g11850 Bradi3g11414 Bradi3g43150 Bradi2g02526 Bradi4g44445 Bradi4g32787 Bradi4g00218 Bradi3g24433 Bradi5g14846 Bradi2g51807 Bradi2g07986 Bradi1g37290 Bradi4g37012 Bradi3g06460 Bradi2g48061 Bradi1g55272 Bradi2g40920 Bradi2g26460 Bradi1g00607 Bradi2g18125 Bradi3g41825
Bradi4g01161 Bradi3g53480 Bradi2g19060 Bradi5g26366 Bradi3g60320 Bradi1g74050 Bradi2g62095 Bradi2g14685 Bradi5g14410 Bradi1g76617 Bradi3g15420 Bradi2g31967 Bradi2g16879 Bradi1g43866 Bradi5g27691 Bradi2g47468 Bradi3g00956 Bradi2g46093 Bradi2g17083 Bradi2g01770 Bradi5g04860 Bradi1g53620 Bradi3g46140 Bradi2g00467 Bradi4g30290
Bradi2g42017 Bradi5g19542 Bradi1g77720 Bradi3g02775 Bradi1g29560 Bradi4g28425 Bradi2g48860 Bradi3g27531 Bradi1g46770 Bradi5g16557 Bradi2g53272 Bradi3g14891 Bradi1g32785 Bradi1g69840 Bradi3g26655 Bradi1g60195 Bradi5g13860 Bradi4g31970 Bradi4g35202 Bradi2g31793 Bradi1g05296 Bradi4g43250 Bradi1g68395 Bradi4g05870 Bradi3g06217
Bradi3g39310 Bradi2g01600 Bradi2g23004 Bradi2g24450 Bradi1g19725 Bradi5g28020 Bradi3g08860 Bradi3g00697 Bradi2g23055 Bradi3g41020 Bradi3g14800 Bradi3g07926 Bradi1g46660 Bradi2g19850 Bradi2g49226 Bradi5g20000 Bradi1g58020 Bradi4g16340 Bradi3g08138 Bradi4g13400 Bradi5g13265 Bradi5g07120 Bradi1g71880 Bradi4g45320 Bradi1g17270
Bradi1g76870 Bradi3g42360 Bradi2g13051 Bradi1g59670 Bradi5g02760 Bradi2g35440 Bradi5g08340 Bradi2g47210 Bradi3g06660 Bradi3g14555 Bradi2g00470 Bradi4g01687 Bradi4g12025 Bradi3g15786 Bradi2g14391 Bradi5g15727 Bradi1g78246 Bradi3g05300 Bradi2g23080 Bradi3g05755 Bradi1g65620 Bradi3g56578 Bradi3g00963 Bradi2g17720 Bradi2g04820
Bradi4g09546 Bradi2g22850 Bradi3g13020 Bradi1g03260 Bradi1g12340 Bradi3g41821 Bradi5g19266 Bradi4g12028 Bradi5g25790 Bradi4g34680 Bradi1g23219 Bradi1g44230 Bradi4g28695 Bradi3g58150 Bradi3g33680 Bradi3g00920 Bradi3g47537 Bradi2g11200 Bradi5g10916 Bradi2g56767 Bradi1g55520 Bradi4g02480 Bradi3g08815 Bradi3g17830 Bradi4g21290
Bradi1g12130 Bradi1g56910 Bradi5g01970 Bradi3g28012 Bradi1g30110 Bradi2g06256 Bradi5g06622 Bradi1g12750 Bradi3g30156 Bradi2g60580 Bradi1g00730 Bradi2g54183 Bradi3g22850 Bradi4g43180 Bradi2g53400 Bradi3g39340 Bradi2g37430 Bradi3g39170 Bradi4g04600 Bradi4g21005 Bradi4g22203 Bradi2g07021 Bradi4g11640 Bradi3g34550 Bradi1g46622
Bradi3g33480 Bradi3g51389 Bradi2g08850 Bradi1g49910 Bradi3g43920 Bradi4g09843 Bradi3g28871 Bradi1g64442 Bradi3g46410 Bradi4g26770 Bradi4g11871 Bradi1g05837 Bradi4g30376 Bradi4g42580 Bradi4g34716 Bradi1g00750 Bradi2g50050 Bradi3g32036 Bradi3g53620 Bradi4g16075 Bradi2g28886 Bradi4g18197 Bradi1g65983 Bradi5g13940 Bradi1g65081
Bradi3g02077 Bradi4g02521 Bradi5g26560 Bradi1g71781 Bradi1g44380 Bradi3g16860 Bradi1g28816 Bradi4g28820

Regulon: Bradi4g35910 targets
